One subsystem of 16bestgem Pylaiella littoralis, a genome-scale metabolic model of Pylaiella littoralis: 3 reactions and 5 genes.

1. RXN-13883
   fungisterol + 2 a ferrocytochrome b5 + dioxygen + 2 H+ → ergosta-5,7-dienol + 2 a ferricytochrome b5 + 2 H2O  (cytosol)
   Genes: (P_littoralis_Contig180_98_1) or (P_littoralis_Contig149_38_1)

2. RXN-20445
   3 a reduced [NADPH-hemoprotein reductase] + 3 dioxygen + 4α, 14α-dimethyl ergosta-8,25(27)-dienol → 4α-methyl ergosta-8,14,25(27)-trienol + formate + 3 an oxidized [NADPH-hemoprotein reductase] + 4 H2O + H+  (cytosol)
   Genes: P_littoralis_Contig65_22_3

3. RXN-20446
   4α-methyl ergosta-8,14,25(27)-trienol + NADPH + H+ → 4α-methyl ergosta-8,25(27)-dienol + NADP+  (cytosol)
   Genes: (P_littoralis_Contig31_41_1) or (P_littoralis_Contig43_153_1)

Genes: P_littoralis_Contig180_98_1, P_littoralis_Contig149_38_1, P_littoralis_Contig65_22_3, P_littoralis_Contig31_41_1, P_littoralis_Contig43_153_1

Subsystem: ergosterol biosynthesis II